A KEGG organism pathway
Organism: Sphingobium phenoxybenzoativorans (Prokaryotes > Bacteria > Alphaproteobacteria > Sphingobium)
Genes are placed on KEGG's reference pathway by orthology. The organism may not use every step.
Only part of this genome's gene assignments is listed here.

Reactions:
  Cyclohexane-1-carboxylate => trans-4-Hydroxycyclohexanecarboxylate. Cyclohexane-1-carboxylate + 2 Reduced ferredoxin + Oxygen + 2 H+ <=> trans-4-Hydroxycyclohexanecarboxylate + 2 Oxidized ferredoxin + H2O (R13327, EC 1.14.15.40). Catalysed by 3-phenylpropionate/trans-cinnamate dioxygenase ferredoxin reductase component: KFK14_09055, KFK14_21875; ferredoxin, 2Fe-2S: KFK14_18820.
  2-Hydroxy-2,4-pentadienoate => 4-Hydroxy-2-oxopentanoate. 2-Hydroxy-2,4-pentadienoate + H2O <=> 4-Hydroxy-2-oxopentanoate (R02601, EC 4.2.1.80). Catalysed by 2-keto-4-pentenoate hydratase: KFK14_16510.
  4-Hydroxy-2-oxopentanoate => Acetaldehyde + Pyruvate. Acetaldehyde + Pyruvate <=> 4-Hydroxy-2-oxopentanoate (R00750, EC 4.1.3.39). Catalysed by 4-hydroxy 2-oxovalerate aldolase: dmpG (KFK14_16520).
  Acetaldehyde <=> Acetyl-CoA. Acetaldehyde + CoA + NAD+ <=> Acetyl-CoA + NADH + H+ (R00228, EC 1.2.1.10). Catalysed by acetaldehyde dehydrogenase: KFK14_16515.
  2-Hydroxymuconate semialdehyde => 2-Hydroxymuconate. 2-Hydroxymuconate semialdehyde + NAD+ + H2O <=> 2-Hydroxymuconate + NADH + H+ (R02762, EC 1.2.1.85). Catalysed by aminomuconate-semialdehyde/2-hydroxymuconate-6-semialdehyde dehydrogenase: KFK14_16495.
  2-Hydroxymuconate <=> gamma-Oxalocrotonate (R03966, EC 5.3.2.6). Catalysed by 4-oxalocrotonate tautomerase: KFK14_16480.
  gamma-Oxalocrotonate => 2-Hydroxy-2,4-pentadienoate. gamma-Oxalocrotonate <=> 2-Hydroxy-2,4-pentadienoate + CO2 (R02602, EC 4.1.1.77). Catalysed by 2-oxo-3-hexenedioate decarboxylase: KFK14_16525.
  Benzene-1,2,4-triol => 3-Hydroxy-cis,cis-muconate. Benzene-1,2,4-triol + Oxygen <=> 3-Hydroxy-cis,cis-muconate (R04061, EC 1.13.11.37). Catalysed by hydroxyquinol 1,2-dioxygenase: KFK14_16365.
  2-Maleylacetate => 3-Oxoadipate. 3-Oxoadipate + NAD+ <=> 2-Maleylacetate + NADH + H+ (R02988, EC 1.3.1.32). Catalysed by maleylacetate reductase: KFK14_16360.
  3-Oxoadipate => 3-Oxoadipyl-CoA. Succinyl-CoA + 3-Oxoadipate <=> Succinate + 3-Oxoadipyl-CoA (R02990, EC 2.8.3.6). Catalysed by 3-oxoadipate CoA-transferase, alpha subunit: KFK14_17515; 3-oxoadipate CoA-transferase, beta subunit: KFK14_17510.
  3-Oxoadipyl-CoA => Succinyl-CoA + Acetyl-CoA. Succinyl-CoA + Acetyl-CoA <=> CoA + 3-Oxoadipyl-CoA (R00829, EC 2.3.1.16, 2.3.1.174). Catalysed by acetyl-CoA acyltransferase: KFK14_05630, KFK14_10735; 3-oxoadipyl-CoA thiolase: pcaF (KFK14_17505).
  2-Maleylacetate => 3-Oxoadipate. 3-Oxoadipate + NADP+ <=> 2-Maleylacetate + NADPH + H+ (R02989, EC 1.3.1.32). Catalysed by maleylacetate reductase: KFK14_16360.
  2-Carboxy-2,5-dihydro-5-oxofuran-2-acetate <=> 2-Oxo-2,3-dihydrofuran-5-acetate. 2-Carboxy-2,5-dihydro-5-oxofuran-2-acetate <=> 2-Oxo-2,3-dihydrofuran-5-acetate + CO2 (R03470, EC 4.1.1.44). Catalysed by 4-carboxymuconolactone decarboxylase: KFK14_05965, KFK14_10950, KFK14_10990, KFK14_22740.
  Pimeloyl-CoA => 6-Carboxyhex-2-enoyl-CoA. Pimeloyl-CoA + NAD+ <=> 6-Carboxyhex-2-enoyl-CoA + NADH + H+ (R05311, EC 1.3.1.62). Catalysed by pimeloyl-CoA dehydrogenase small subunit: KFK14_08935.
  3-Hydroxypimeloyl-CoA => 3-Oxopimeloyl-CoA. 3-Hydroxypimeloyl-CoA + NAD+ <=> 3-Oxopimeloyl-CoA + NADH + H+ (R05305, EC 1.1.1.35). Catalysed by 3-hydroxyacyl-CoA dehydrogenase / enoyl-CoA hydratase / 3-hydroxybutyryl-CoA epimerase: KFK14_16130.
  3-Oxopimeloyl-CoA => Glutaryl-CoA. 3-Oxopimeloyl-CoA + CoA <=> Glutaryl-CoA + Acetyl-CoA (R05586, EC 2.3.1.16). Catalysed by acetyl-CoA acyltransferase: KFK14_05630, KFK14_10735.
  Crotonoyl-CoA => (S)-3-Hydroxybutanoyl-CoA. (S)-3-Hydroxybutanoyl-CoA <=> Crotonoyl-CoA + H2O (R03026, EC 4.2.1.17). Catalysed by enoyl-CoA hydratase: KFK14_05635, KFK14_08350, KFK14_23795; 3-hydroxyacyl-CoA dehydrogenase / enoyl-CoA hydratase / 3-hydroxybutyryl-CoA epimerase: KFK14_16130.
  (S)-3-Hydroxybutanoyl-CoA => Acetoacetyl-CoA. (S)-3-Hydroxybutanoyl-CoA + NADP+ <=> Acetoacetyl-CoA + NADPH + H+ (R01976, EC 1.1.1.157). Catalysed by 3-hydroxybutyryl-CoA dehydrogenase: KFK14_19860.
  Acetoacetyl-CoA => Acetyl-CoA. 2 Acetyl-CoA <=> CoA + Acetoacetyl-CoA (R00238, EC 2.3.1.16, 2.3.1.9). Catalysed by acetyl-CoA C-acetyltransferase: KFK14_03540, KFK14_04740, KFK14_04795, KFK14_05405, KFK14_05630, KFK14_07610, KFK14_10735, KFK14_11000, KFK14_12290, KFK14_16125, bktB (KFK14_17995), bktB (KFK14_20860), KFK14_21520, KFK14_22190, KFK14_23105, KFK14_23120.
  2,3-Dihydroxybenzoate => 3-Carboxy-2-hydroxymuconate semialdehyde. 2,3-Dihydroxybenzoate + Oxygen <=> 3-Carboxy-2-hydroxymuconate semialdehyde (R01507, EC 1.13.11.14). Catalysed by 2,3-dihydroxy-p-cumate/2,3-dihydroxybenzoate 3,4-dioxygenase: KFK14_16500.
  3-Carboxy-2-hydroxymuconate semialdehyde => 2-Hydroxymuconate semialdehyde. 2-Hydroxymuconate semialdehyde + CO2 <=> 3-Carboxy-2-hydroxymuconate semialdehyde (R02763, EC 4.1.1.-). Catalysed by HCOMODA/2-hydroxy-3-carboxy-muconic semialdehyde decarboxylase: KFK14_16505.
  2,6-Dihydroxybenzoate => Resorcinol. 2,6-Dihydroxybenzoate <=> Resorcinol + CO2 (R11353, EC 4.1.1.103). Catalysed by gamma-resorcylate decarboxylase: KFK14_16355.

The pathway described above: Benzoate degradation - Sphingobium phenoxybenzoativorans
KEGG pathway spph00362
Class: Metabolism > Xenobiotics biodegradation and metabolism
